# DNA replication - Aquitalea magnusonii
KEGG pathway amah03030
Organism: Aquitalea magnusonii (Prokaryotes > Bacteria > Betaproteobacteria > Aquitalea)
Projected from a reference pathway through KEGG orthologs, so not all of it need apply to this organism.
Class: Genetic Information Processing > Replication and repair

Genes:
DLM_2510: DNA polymerase III epsilon subunit [K02342; EC 2.7.7.7]
DLM_0438: DNA polymerase III epsilon subunit [K02342; EC 2.7.7.7]
DLM_1849: DNA polymerase III alpha subunit [K02342; EC 2.7.7.7]
DLM_0320: DNA polymerase III epsilon subunit [K02342; EC 2.7.7.7]
DLM_0838: DNA polymerase III alpha subunit [K02337; EC 2.7.7.7]
DLM_2589: DNA polymerase III subunits gamma and tau [K02343; EC 2.7.7.7]
DLM_3168: DNA polymerase III delta prime subunit [K02341; EC 2.7.7.7]
DLM_3794: DNA polymerase III delta subunit [K02340; EC 2.7.7.7]
DLM_2294: DNA polymerase III chi subunit [K02339; EC 2.7.7.7]
DLM_4102: DNA polymerase III beta subunit [K02338; EC 2.7.7.7]
DLM_1100: replicative DNA helicase [K02314; EC 5.6.2.3]
DLM_0134: DNA primase [K02316; EC 2.7.7.101]
DLM_1396: single-stranded DNA-binding protein [K03111]
DLM_0437: ribonuclease HI [K03469; EC 3.1.26.4]
DLM_1962: ribonuclease HII [K03470; EC 3.1.26.4]
DLM_3604: DNA polymerase I [K02335; EC 2.7.7.7]
DLM_4538: DNA ligase [K01972; EC 6.5.1.2]
